DTTP biosynthesis in Paracoccus suum

Class: Pyrimidine metabolism. Proteins placed by automatic annotation (unreviewed entries).

Member: thymidylate synthase (FAD) (EC 2.1.1.148). Genes: thyX (DRW48_06075, A0A344PIV3)
  dUMP + (6R)-5,10-methylene-5,6,7,8-tetrahydrofolate + NADPH + H(+) = dTMP + (6S)-5,6,7,8-tetrahydrofolate + NADP(+) [RHEA:29043]
